XMP biosynthesis via salvage pathway in Enterococcus thailandicus

Class: Purine metabolism. Proteins placed by automatic annotation (unreviewed entries).

Sub-pathway: XMP from xanthine
Step 1 of 1: xanthine phosphoribosyltransferase (EC 2.4.2.22). Genes: xpt (A6E74_01760, A0A179EV78)
  XMP + diphosphate = xanthine + 5-phospho-alpha-D-ribose 1-diphosphate [RHEA:10800]
